Thiamine diphosphate biosynthesis in Amnibacterium kyonggiense

Class: Cofactor biosynthesis. Proteins placed by automatic annotation (unreviewed entries).

Sub-pathway: thiamine diphosphate from thiamine phosphate
Step 1 of 1: thiamine-phosphate kinase (EC 2.7.4.16). Genes: thiL (CLV52_1434, A0A4V3EB95)
  thiamine phosphate + ATP = thiamine diphosphate + ADP [RHEA:15913]
